# Pyrimidine metabolism - Candidatus Nitrosocosmicus franklandianus
KEGG pathway nfn00240
Organism: Candidatus Nitrosocosmicus franklandianus (Prokaryotes > Archaea > Nitrososphaerota > Nitrosocosmicus)
Projected from a reference pathway through KEGG orthologs, so not all of it need apply to this organism.
Class: Metabolism > Nucleotide metabolism

Pyrimidine ribonucleotide biosynthesis, UMP => UDP/UTP,CDP/CTP (module M00052, complete in this genome):
Step 1: UMP <=> UDP. ATP + UMP <=> ADP + UDP (R00158, EC 2.7.4.22). Catalysed by uridylate kinase: pyrH (NFRAN_0266).
Step 2: UDP <=> UTP. ATP + UDP <=> ADP + UTP (R00156, EC 2.7.4.6). Catalysed by nucleoside-diphosphate kinase: ndk (NFRAN_1898).
Step 3: UTP => CTP. ATP + UTP + Ammonia <=> ADP + Orthophosphate + CTP (R00571, EC 6.3.4.2). Catalysed by CTP synthase: pyrG (NFRAN_0016). Alternatively: ATP + UTP + L-Glutamine + H2O <=> ADP + Orthophosphate + CTP + L-Glutamate (R00573, EC 6.3.4.2). Catalysed by CTP synthase: pyrG.
Step 4: CTP <=> CDP. ATP + CDP <=> ADP + CTP (R00570, EC 2.7.4.6). Catalysed by nucleoside-diphosphate kinase: ndk.

De novo pyrimidine biosynthesis, glutamine (+ PRPP) => UMP (module M00051, partly present):
Step 1: L-Glutamine => Carbamoyl phosphate. 2 ATP + L-Glutamine + HCO3- + H2O <=> 2 ADP + Orthophosphate + L-Glutamate + Carbamoyl phosphate (R00575, EC 6.3.5.5). Catalysed by carbamoyl-phosphate synthase large subunit: NFRAN_0023, NFRAN_0026, carB (NFRAN_0406); carbamoyl-phosphate synthase small subunit: carA (NFRAN_0407).
Step 2: Carbamoyl phosphate => N-Carbamoyl-L-aspartate. Carbamoyl phosphate + L-Aspartate <=> Orthophosphate + N-Carbamoyl-L-aspartate (R01397, EC 2.1.3.2). Catalysed by aspartate carbamoyltransferase catalytic subunit: pyrB (NFRAN_1858); aspartate carbamoyltransferase regulatory subunit: pyrI (NFRAN_1380).
Step 3: N-Carbamoyl-L-aspartate <=> (S)-Dihydroorotate. Reaction R01993. No gene is listed for this step.
Step 4: (S)-Dihydroorotate <=> Orotate. (S)-Dihydroorotate + NAD+ <=> Orotate + H+ + NADH (R01869, EC 1.3.1.14). Catalysed by dihydroorotate dehydrogenase electron transfer subunit: asrB (NFRAN_0096); dihydroorotate dehydrogenase (NAD+) catalytic subunit: pyrD (NFRAN_0097).
Step 5: Orotate + 5-Phospho-alpha-D-ribose 1-diphosphate <=> Orotidine 5'-phosphate. Orotidine 5'-phosphate + Diphosphate <=> Orotate + 5-Phospho-alpha-D-ribose 1-diphosphate (R01870, EC 2.4.2.10). Catalysed by orotate phosphoribosyltransferase: pyrE (NFRAN_3022).
Step 6: Orotidine 5'-phosphate => UMP. Orotidine 5'-phosphate <=> UMP + CO2 (R00965, EC 4.1.1.23). Catalysed by orotidine-5'-phosphate decarboxylase: pyrF (NFRAN_0745).

Deoxyribonucleotide biosynthesis, ADP/GDP/CDP/UDP => dATP/dGTP/dCTP/dUTP (module M00053, partly present):
Step 1: ADP => dADP. dADP + Thioredoxin disulfide + H2O <=> Thioredoxin + ADP (R02017, EC 1.17.4.1). Catalysed by ribonucleoside-diphosphate reductase alpha chain: NFRAN_1857.
Step 2: dADP => dATP. ATP + dADP <=> ADP + dATP (R01137, EC 2.7.4.6). Catalysed by nucleoside-diphosphate kinase: ndk.
Step 3: New starting compound: GDP => dGDP. dGDP + Thioredoxin disulfide + H2O <=> GDP + Thioredoxin (R02019, EC 1.17.4.1). Catalysed by ribonucleoside-diphosphate reductase alpha chain: NFRAN_1857.
Step 4: dGDP => dGTP. ATP + dGDP <=> ADP + dGTP (R01857, EC 2.7.4.6). Catalysed by nucleoside-diphosphate kinase: ndk.
Step 5: New starting compound: CDP => dCDP. dCDP + Thioredoxin disulfide + H2O <=> Thioredoxin + CDP (R02024, EC 1.17.4.1). Catalysed by ribonucleoside-diphosphate reductase alpha chain: NFRAN_1857.
Step 6: dCDP <=> dCTP. ATP + dCDP <=> ADP + dCTP (R02326, EC 2.7.4.6). Catalysed by nucleoside-diphosphate kinase: ndk.
Step 7: New starting compound: UDP => dUDP. dUDP + Thioredoxin disulfide + H2O <=> Thioredoxin + UDP (R02018, EC 1.17.4.1). Catalysed by ribonucleoside-diphosphate reductase alpha chain: NFRAN_1857.
Step 8: dUDP <=> dUTP. ATP + dUDP <=> ADP + dUTP (R02331, EC 2.7.4.6). Catalysed by nucleoside-diphosphate kinase: ndk.

Further reactions:
  5,6-Dihydrouracil <=> 3-Ureidopropionate. 5,6-Dihydrouracil + H2O <=> 3-Ureidopropionate (R02269, EC 3.5.2.2). Catalysed by dihydropyrimidinase: lhyD (NFRAN_2345).
  (R)-5,6-Dihydrothymine <=> (R)-3-Ureidoisobutyrate. (R)-5,6-Dihydrothymine + H2O <=> (R)-3-Ureidoisobutyrate (R03055, EC 3.5.2.2). Catalysed by dihydropyrimidinase: lhyD.
  dTMP => dTDP. ATP + dTMP <=> ADP + dTDP (R02094, EC 2.7.4.9). Catalysed by dTMP kinase: tmk (NFRAN_0268), tmk (NFRAN_1832), tmk (NFRAN_1833).
  dTDP <=> dTTP. ATP + dTDP <=> ADP + dTTP (R02093, EC 2.7.4.6). Catalysed by nucleoside-diphosphate kinase: ndk.
  (Z)-3-Ureidoacrylate peracid => (Z)-3-Peroxyaminoacrylate. (Z)-3-Ureidoacrylate peracid + H2O <=> (Z)-3-Peroxyaminoacrylate + Carbamate (R09947, EC 3.5.1.110). Catalysed by ureidoacrylate peracid hydrolase: rutB (NFRAN_0219), rutB (NFRAN_0039).
  dUMP => dUDP. ATP + dUMP <=> ADP + dUDP (R02098, EC 2.7.4.9). Catalysed by dTMP kinase: tmk.
  Ureidoacrylate => Aminoacrylate + Carbamate. Ureidoacrylate + H2O <=> Aminoacrylate + Carbamate (R09980, EC 3.5.1.110). Catalysed by ureidoacrylate peracid hydrolase: rutB.
  UTP => dUTP. UTP + Formate <=> dUTP + CO2 + H2O (R11635, EC 1.1.98.6). Catalysed by ribonucleoside-triphosphate reductase (formate): NFRAN_1856.
  CMP <=> CDP. ATP + CMP <=> ADP + CDP (R00512, EC 2.7.4.25). Catalysed by CMP/dCMP kinase: NFRAN_2760.
  dCMP => dUMP. dCMP + H2O <=> dUMP + Ammonia (R01663, EC 3.5.4.12). Catalysed by dCMP deaminase: NFRAN_1791.
  dCMP <=> dCDP. ATP + dCMP <=> ADP + dCDP (R01665, EC 2.7.4.25). Catalysed by CMP/dCMP kinase: NFRAN_2760.
  2'-Deoxy-5-hydroxymethylcytidine-5'-diphosphate => 2'-Deoxy-5-hydroxymethylcytidine-5'-triphosphate. 2'-Deoxy-5-hydroxymethylcytidine-5'-diphosphate + ATP <=> 2'-Deoxy-5-hydroxymethylcytidine-5'-triphosphate + ADP (R00139, EC 2.7.4.6). Catalysed by nucleoside-diphosphate kinase: ndk.
  CTP => dCTP. CTP + Formate <=> dCTP + CO2 + H2O (R11636, EC 1.1.98.6). Catalysed by ribonucleoside-triphosphate reductase (formate): NFRAN_1856.
  P1,P4-Bis(5'-uridyl) tetraphosphate => UTP. P1,P4-Bis(5'-uridyl) tetraphosphate + H2O <=> UTP + UMP (R00969, EC 3.6.1.17). Catalysed by bis(5'-nucleosidyl)-tetraphosphatase: ndx (NFRAN_2909), mutT (NFRAN_0755).

Modules complete in this genome:
  Pyrimidine ribonucleotide biosynthesis, UMP => UDP/UTP,CDP/CTP (M00052)
